ecModel_batch_curated (Yeast-Species-GEMs, ec_Naumovozyma_castellii_GEM): Arginine and proline metabolism
Organism: Naumovozyma castellii
34 reactions and 17 genes.

reaction | equation | compartment | EC | gene rule | PMID
aldehyde dehydrogenase (acetylaldehyde, NAD) | acetaldehyde + H2O + NAD → acetate + 2 H+ + NADH | mitochondrion | 1.2.1.5 | G0VCK2_NAUCC or G0VJM5_NAUCC or G0VFZ0_NAUCC | -
aldehyde dehydrogenase (acetylaldehyde, NADP) | acetaldehyde + H2O + NADP(+) → acetate + 2 H+ + NADPH | mitochondrion | 1.2.1.5 | G0VCK2_NAUCC or G0VJM5_NAUCC or G0VFZ0_NAUCC | -
aldehyde dehydrogenase (indole-3-acetaldehyde, NAD) | H2O + indol-3-ylacetaldehyde + NAD → 2 H+ + indole-3-acetate + NADH | mitochondrion | 1.2.1.5 | G0VCK2_NAUCC or G0VJM5_NAUCC or G0VFZ0_NAUCC | -
aldehyde dehydrogenase (indole-3-acetaldehyde, NADP) | H2O + indol-3-ylacetaldehyde + NADP(+) → 2 H+ + indole-3-acetate + NADPH | mitochondrion | 1.2.1.5 | G0VCK2_NAUCC or G0VJM5_NAUCC or G0VFZ0_NAUCC | -
Aminobutyraldehyde dehydrogenase | 4-aminobutanal + H2O + NAD → gamma-aminobutyrate + 2 H+ + NADH | mitochondrion | 1.2.1.5 | G0VCK2_NAUCC or G0VJM5_NAUCC or G0VFZ0_NAUCC | -
cytosine deaminase | cytosine + H+ + H2O → ammonium + uracil | cytoplasm | 3.5.4.1 | G0V869_NAUCC | -
poylamine oxidase | H2O + N(1)-acetylspermine + oxygen → 3-aminopropanal + hydrogen peroxide + N(1)-acetylspermidine | cytoplasm | 1.5.3.17 | G0V8N2_NAUCC | -
polyamine oxidase | H2O + N(1)-acetylspermidine + oxygen → 3-aminopropanal + hydrogen peroxide + N-acetylputrescine | cytoplasm | 1.5.3.17 | G0V8N2_NAUCC | -
arginase (No1) | H2O + L-arginine + 5.1728e-07 prot_G0VCG1 → ornithine + urea | cytoplasm | - | G0VCG1_NAUCC | -
ornithine decarboxylase | H+ + ornithine → carbon dioxide + putrescine | cytoplasm | 4.1.1.17 | G0V5T4_NAUCC | -
spermidine synthase | putrescine + S-adenosylmethioninamine → 5'-S-methyl-5'-thioadenosine + H+ + spermidine | cytoplasm | 2.5.1.16 | G0VJU5_NAUCC | -
spermine synthase | S-adenosylmethioninamine + spermidine → 5'-S-methyl-5'-thioadenosine + H+ + spermine | cytoplasm | 2.5.1.22 | G0VCU1_NAUCC | -
poylamine oxidase | H2O + oxygen + spermine → 3-aminopropanal + hydrogen peroxide + spermidine | cytoplasm | 1.5.3.17 | G0V8N2_NAUCC | -
ornithine transaminase (No1) | 2-oxoglutarate + ornithine + 6.4599e-05 prot_G0VKY5 → L-glutamate + L-glutamic 5-semialdehyde | cytoplasm | - | G0VKY5_NAUCC | -
glutamate 5-kinase | ATP + L-glutamate → ADP + L-gamma-glutamyl phosphate | cytoplasm | 2.7.2.11 | NCAS0A01340 [G0V5F7_NAUCC] or G0VGY0_NAUCC | -
glutamate-5-semialdehyde dehydrogenase | H+ + L-gamma-glutamyl phosphate + NADPH → L-glutamic 5-semialdehyde + NADP(+) + phosphate | cytoplasm | 1.2.1.41 | G0VJM7_NAUCC | -
aldehyde dehydrogenase (acetaldehyde, NADP) | acetaldehyde + H2O + NADP(+) → acetate + 2 H+ + NADPH | cytoplasm | 1.2.1.4 | G0VCK2_NAUCC or G0VJM5_NAUCC or G0VFZ0_NAUCC | -
aldehyde dehydrogenase (indole-3-acetaldehyde, NADP) | H2O + indol-3-ylacetaldehyde + NADP(+) → 2 H+ + indole-3-acetate + NADPH | cytoplasm | 1.2.1.4 | G0VCK2_NAUCC or G0VJM5_NAUCC or G0VFZ0_NAUCC | -
aspartate transaminase (reversible) (arm) | L-glutamate + oxaloacetate → pmet_r_0216_REV | cytoplasm | - | G0V683_NAUCC or G0V6N5_NAUCC | -
aspartate transaminase (reversible) (No1) | 4.8393e-07 prot_G0V683 + pmet_r_0216_REV → 2-oxoglutarate + L-aspartate | cytoplasm | - | G0V683_NAUCC | -
aspartate transaminase (arm) | 2-oxoglutarate + L-aspartate → pmet_r_0216 | cytoplasm | - | G0V683_NAUCC or G0V6N5_NAUCC | -
aspartate transaminase (No1) | pmet_r_0216 + 8.6266e-07 prot_G0V683 → L-glutamate + oxaloacetate | cytoplasm | - | G0V683_NAUCC | -
aspartate transaminase (No2) | pmet_r_0216 + 8.6266e-07 prot_G0V6N5 → L-glutamate + oxaloacetate | cytoplasm | - | G0V6N5_NAUCC | -
L-erythro-4-hydroxyglutamate:2-oxoglutarate aminotransferase (No1) | 2-oxoglutarate + erythro-4-hydroxy-L-glutamic acid + 8.6266e-07 prot_G0V683 → 4-hydroxy-2-oxoglutarate + L-glutamate | cytoplasm | - | G0V683_NAUCC | -
aspartate transaminase (reversible) (No2) | 4.8393e-07 prot_G0V6N5 + pmet_r_0216_REV → 2-oxoglutarate + L-aspartate | cytoplasm | - | G0V6N5_NAUCC | -
L-hydroxyproline reductase (NADP) (No1) | 1-pyrroline-3-hydroxy-5-carboxylic acid + 2 H+ + NADPH + 4.0026e-07 prot_G0V9A6 → L-proline + NADP(+) | cytoplasm | - | G0V9A6_NAUCC | -
proline oxidase (NAD) (No1) | FAD [mitochondrion] + L-proline [mitochondrion] + 0.00015319 prot_G0VCU5 [cytoplasm] → 1-pyrroline-5-carboxylate [mitochondrion] + FADH2 [mitochondrion] | several | - | G0VCU5_NAUCC | -
pyrroline-5-carboxylate reductase (No1) | 1-pyrroline-5-carboxylate + 2 H+ + NADPH + 4.0026e-07 prot_G0V9A6 → L-proline + NADP(+) | cytoplasm | - | G0V9A6_NAUCC | -
aspartate transaminase (No1) | L-glutamate [mitochondrion] + oxaloacetate [mitochondrion] + 4.8393e-07 prot_G0V6N5 [cytoplasm] → 2-oxoglutarate [mitochondrion] + L-aspartate [mitochondrion] | several | - | G0V6N5_NAUCC | -
L-erythro-4-hydroxyglutamate:2-oxoglutarate aminotransferase (No1) | 2-oxoglutarate [mitochondrion] + erythro-4-hydroxy-L-glutamic acid [mitochondrion] + 8.6266e-07 prot_G0V6N5 [cytoplasm] → 4-hydroxy-2-oxoglutarate [mitochondrion] + L-glutamate [mitochondrion] | several | - | G0V6N5_NAUCC | -
aspartate transaminase (No1) | 2-oxoglutarate [peroxisome] + L-aspartate [peroxisome] + 8.6266e-07 prot_G0V683 [cytoplasm] → L-glutamate [peroxisome] + oxaloacetate [peroxisome] | several | - | G0V683_NAUCC | -
tyrosine transaminase (No1) | 3-(4-hydroxyphenyl)pyruvate [peroxisome] + L-glutamate [peroxisome] + 1.9841e-05 prot_G0V683 [cytoplasm] → 2-oxoglutarate [peroxisome] + L-tyrosine [peroxisome] | several | - | G0V683_NAUCC | -
L-erythro-4-hydroxyglutamate:2-oxoglutarate aminotransferase (No1) | 2-oxoglutarate [peroxisome] + erythro-4-hydroxy-L-glutamic acid [peroxisome] + 8.6266e-07 prot_G0V683 [cytoplasm] → 4-hydroxy-2-oxoglutarate [peroxisome] + L-glutamate [peroxisome] | several | - | G0V683_NAUCC | -
aspartate transaminase (reversible) (No1) | L-glutamate [peroxisome] + oxaloacetate [peroxisome] + 4.8393e-07 prot_G0V683 [cytoplasm] → 2-oxoglutarate [peroxisome] + L-aspartate [peroxisome] | several | - | G0V683_NAUCC | -

Genes: G0VCK2_NAUCC, G0VJM5_NAUCC, G0VFZ0_NAUCC, G0V869_NAUCC, NCAS0A01340, G0VGY0_NAUCC, G0VJM7_NAUCC, G0V5T4_NAUCC, G0V8N2_NAUCC, G0VJU5_NAUCC, G0VCU1_NAUCC, G0VCG1_NAUCC, G0V683_NAUCC, G0V6N5_NAUCC, G0V9A6_NAUCC, G0VKY5_NAUCC, G0VCU5_NAUCC